# Huntington disease - Bison bison bison (American bison)
KEGG pathway bbis05016
Organism: Bison bison bison (American bison) (Eukaryotes > Animals > Mammals > Artiodactyla)
Genes are placed on KEGG's reference pathway by orthology. The organism may not use every step.
Class: Human Diseases > Neurodegenerative disease

Huntington disease (HD) is an autosomal-dominant neurodegenerative disorder that primarily affects medium spiny striatal neurons (MSN). The symptoms are choreiform, involuntary movements, personality changes and dementia. HD is caused by a CAG repeat expansion in the IT15 gene, which results in a long stretch of polyglutamine (polyQ) close to the amino-terminus of the HD protein huntingtin (Htt). Mutant Htt (mHtt) has effects both in the cytoplasm and in the nucleus. Full-length huntingtin is cleaved by proteases in the cytoplasm, leading to the formation of cytoplasmic and neuritic aggregates. mHtt also alters vesicular transport and recycling, causes cytosolic and mitochondrial Ca2+  overload, triggers endoplasmic reticulum stress through proteasomal dysfunction, and impairs autophagy function, increasing neuronal death susceptibility. N-terminal fragments containing the polyQ strech translocate to the nucleus where they impair transcription and induce neuronal death.

Interactions and regulation (reference wiring, genes placed by orthology)
* The complex of RCOR1 + SIN3A + HDAC1/HDAC2 represses expression of BDNF.
* HTT has lost its interaction with the complex of CLTA/CLTB/CLTC + AP2A1 group (AP2A1, AP2A2, AP2B1, AP2M1, AP2S1) + HIP1.
* HTT activates MAPK9/MAPK10/MAPK8.
* MAPK9/MAPK10/MAPK8 inhibits KIF5A group (KIF5A, KIF5C, KIF5B, KLC2, KLC1, KLC3, KLC4) by phosphorylation.
* HTT has lost its interaction with HIP1.
* The complex of HIP1 + IFT57 + CASP8 activates CASP3.
* The complex of CREB1 group (CREB1, CREB3L3, CREB3L4, CREB3L1, CREB3, CREB3L2, CREB5) + HTT + TAF4B/TAF4 has lost its interaction with PPARGC1A.
* PPARGC1A has lost its interaction with TFAM, NRF1, SOD1, SOD2 and GPX2 group (GPX2, GPX7, GPX3, GPX1, GPX8, GPX5, GPX6).
* HTT inhibits STX1A.
* The complex of HTT + TP53 induces expression of BAX and BBC3.
* L-Glutamate activates GRM5, GRIN1/GRIN2B and GRIA1 group (GRIA1, GRIA2, GRIA3, GRIA4).
* GRM5 activates GNAQ.
* GNAQ activates PLCB4 group (PLCB4, PLCB1, PLCB3, PLCB2).
* PLCB4 group activates D-myo-Inositol 1,4,5-trisphosphate.
* D-myo-Inositol 1,4,5-trisphosphate activates ITPR1.
* DLG4 activates GRIN1/GRIN2B.
* Calcium cation activates TGM2.
* HTT activates ITPR1.
* HTT inhibits SDHA group (SDHA, SDHC, SDHD, 105002322 [SDHB]) and 104996455 [UQCRFS1] group (104996455 [UQCRFS1], 104991620 [CYC1], 104997238 [QCR1], 104986557 [QCR2], 104994337 [QCR6], 104983936 [QCR7], 104991872 [QCR8], 104980133 [QCR9], 104991884 [QCR10]).
* HTT indirectly inhibits KCNJ10.
* The complex of ERN1 + TRAF2 activates MAP3K5.
* MAP3K5 activates MAP2K7.
* MAP2K7 activates MAPK9/MAPK10/MAPK8 by phosphorylation.
* HTT activates MAP3K10.
* HTT inhibits the complex of PSMA6 group (PSMA6, PSMA2, PSMA4, PSMA8, PSMA7, PSMA5, PSMA1, PSMA3, PSMB6, PSMB7, PSMB3, PSMB2, PSMB5, PSMB1, PSMB4, 104991349 [PSMA4], 105003719 [PSMA4]) + PSMC2 group (PSMC2, PSMC1, PSMC4, PSMC6, PSMC3, PSMC5, PSMD2, PSMD1, PSMD3, PSMD9, PSMD12, PSMD11, PSMD6, PSMD7, PSMD13, PSMD4, PSMD14, PSMD8, ADRM1).
* MAP3K10 activates MAP2K7 by phosphorylation.
* 104988504 [CYC]/104999778 [CYC]/105002922 [CYC] activates CASP9.
* CASP9 activates CASP3.
* APAF1 activates CASP9.
* MTOR inhibits the complex of ULK1/ULK2 + ATG13 + RB1CC1 + ATG101 by phosphorylation.
* AMBRA1 activates BECN1/104986246 [BECN] by phosphorylation.
* HTT inhibits BECN1/104986246 [BECN].
* ATG2A/ATG2B binds WIPI2/WIPI1.
* RB1CC1 activates the complex of BECN1/104986246 [BECN] + PIK3R4 + NRBF2 + PIK3C3 + ATG14 by phosphorylation.
* The complex of BECN1/104986246 [BECN] + PIK3R4 + NRBF2 + PIK3C3 + ATG14 activates 1-Phosphatidyl-1D-myo-inositol 3-phosphate.
* 1-Phosphatidyl-1D-myo-inositol 3-phosphate activates WIPI2/WIPI1.

Genes
* SDHA (104982907): succinate dehydrogenase [ubiquinone] flavoprotein subunit, mitochondrial [K00234; EC 1.3.5.1]
* 105002322: uncharacterized protein LOC105002322 [K00235; EC 1.3.5.1]
* SDHC (104984077): succinate dehydrogenase cytochrome b560 subunit, mitochondrial [K00236]
* SDHD (104981313): succinate dehydrogenase [ubiquinone] cytochrome b small subunit, mitochondrial isoform X1 [K00237]
* 104996455: cytochrome b-c1 complex subunit Rieske, mitochondrial [K00411; EC 7.1.1.8]
* 104991620: ubiquinol-cytochrome c reductase cytochrome c1 subunit [K00413]
* 104997238: ubiquinol-cytochrome c reductase core subunit 1 [K00414]
* 104986557: ubiquinol-cytochrome c reductase core subunit 2 [K00415]
* 104994337: ubiquinol-cytochrome c reductase subunit 6 [K00416]
* 104983936: ubiquinol-cytochrome c reductase subunit 7 [K00417]
* 104991872: ubiquinol-cytochrome c reductase subunit 8 [K00418]
* 104980133: ubiquinol-cytochrome c reductase subunit 9 [K00419]
* 104991884: ubiquinol-cytochrome c reductase subunit 10 [K00420]
* GPX2 (104993475): LOW QUALITY PROTEIN: glutathione peroxidase 2 [K00432; EC 1.11.1.9]
* GPX7 (104993800): glutathione peroxidase 7 [K00432; EC 1.11.1.9]
* GPX3 (104996331): LOW QUALITY PROTEIN: glutathione peroxidase 3 [K00432; EC 1.11.1.9]
* GPX1 (104997210): glutathione peroxidase 1 [K00432; EC 1.11.1.9]
* GPX8 (105001042): probable glutathione peroxidase 8 [K00432; EC 1.11.1.9]
* GPX5 (105001151): epididymal secretory glutathione peroxidase [K00432; EC 1.11.1.9]
* GPX6 (105001152): LOW QUALITY PROTEIN: glutathione peroxidase 6 [K00432; EC 1.11.1.9]
* PIK3C3 (104993281): phosphatidylinositol 3-kinase catalytic subunit type 3 isoform X1 [K00914; EC 2.7.1.137]
* APAF1 (104982240): apoptotic protease-activating factor 1 isoform X1 [K02084]
* ATP5PB (104981633): ATP synthase F(0) complex subunit B1, mitochondrial [K02127]
* 104982380: F-type H+-transporting ATPase subunit c [K02128]
* 104983594: F-type H+-transporting ATPase subunit c [K02128]
* ATP5MC1 (104990591): ATP synthase F(0) complex subunit C1, mitochondrial [K02128]
* ATP5MC2 (105001728): ATP synthase F(0) complex subunit C2, mitochondrial [K02128]
* ATP5MC3 (105002940): ATP synthase F(0) complex subunit C3, mitochondrial [K02128]
* ATP5PF (104987493): ATP synthase-coupling factor 6, mitochondrial [K02131]
* ATP5F1A (104990096): ATP synthase subunit alpha, mitochondrial [K02132]
* ATP5F1B (104988090): ATP synthase subunit beta, mitochondrial [K02133; EC 7.1.2.2]
* ATP5F1D (104991898): ATP synthase subunit delta, mitochondrial [K02134]
* ATP5F1E (104988011): ATP synthase subunit epsilon, mitochondrial [K02135]
* 105001340: F-type H+-transporting ATPase subunit epsilon [K02135]
* ATP5F1C (104998122): ATP synthase subunit gamma, mitochondrial isoform X1 [K02136]
* ATP5PO (105004610): ATP synthase subunit O, mitochondrial [K02137]
* ATP5PD (105000333): ATP synthase subunit d, mitochondrial [K02138]
* BAX (104995631): apoptosis regulator BAX [K02159]
* CASP3 (104985538): caspase-3 [K02187; EC 3.4.22.56]
* 104989916: cytochrome c oxidase subunit 4 [K02263]
* 104996547: cytochrome c oxidase subunit 4 [K02263]
* 104990981: cytochrome c oxidase subunit 5a [K02264]
* 104980817: cytochrome c oxidase subunit 5b [K02265]
* 104980053: cytochrome c oxidase subunit 6a [K02266]
* 104986689: cytochrome c oxidase subunit 6a [K02266]
* 104994988: cytochrome c oxidase subunit 6b [K02267]
* 104995249: cytochrome c oxidase subunit 6b [K02267]
* 105004715: cytochrome c oxidase subunit 6b [K02267]
* 105005500: cytochrome c oxidase subunit 6c [K02268]
* 104985374: cytochrome c oxidase subunit 7a [K02270]
* COX7A2L (104990309): cytochrome c oxidase subunit 7a [K02270]
* 104995277: cytochrome c oxidase subunit 7a [K02270]
* 104999701: cytochrome c oxidase subunit 7a [K02270]
* 104992608: cytochrome c oxidase subunit 7b [K02271]
* 104995784: cytochrome c oxidase subunit 7b [K02271]
* 105002319: cytochrome c oxidase subunit 7b [K02271]
* 104982497: cytochrome c oxidase subunit 7c [K02272]
* 104994451: cytochrome c oxidase subunit 7c [K02272]
* 105002443: cytochrome c oxidase subunit 7c [K02272]
* 105003933: cytochrome c oxidase subunit 7c [K02272]
* 104987180: cytochrome c oxidase subunit 8 [K02273]
* PSMA1 (104981450): proteasome subunit alpha type-1 [K02725; EC 3.4.25.1]
* PSMA2 (104980390): proteasome subunit alpha type-2 [K02726; EC 3.4.25.1]
* PSMA3 (104994194): proteasome subunit alpha type-3 [K02727; EC 3.4.25.1]
* PSMA4 (104990948): proteasome subunit alpha type-4 [K02728; EC 3.4.25.1]
* 104991349: proteasome subunit alpha type-4-like [K02728; EC 3.4.25.1]
* 105003719: proteasome subunit alpha type-4-like [K02728; EC 3.4.25.1]
* PSMA5 (104981678): proteasome subunit alpha type-5 [K02729; EC 3.4.25.1]
* PSMA6 (104985236): proteasome subunit alpha type-6 [K02730; EC 3.4.25.1]
* PSMA8 (104980304): proteasome subunit alpha type-7-like [K02731; EC 3.4.25.1]
* PSMA7 (104990032): proteasome subunit alpha type-7 [K02731; EC 3.4.25.1]
* PSMB1 (104994848): proteasome subunit beta type-1 [K02732; EC 3.4.25.1]
* PSMB2 (104989501): proteasome subunit beta type-2 [K02734; EC 3.4.25.1]
* PSMB3 (104990557): proteasome subunit beta type-3 [K02735; EC 3.4.25.1]
* PSMB4 (105001305): proteasome subunit beta type-4 [K02736; EC 3.4.25.1]
* PSMB5 (104981995): proteasome subunit beta type-5 [K02737; EC 3.4.25.1]
* PSMB6 (104993959): proteasome subunit beta type-6 [K02738; EC 3.4.25.1]
* PSMB7 (104991532): proteasome subunit beta type-7 [K02739; EC 3.4.25.1]
* POLR2A (104993909): DNA-directed RNA polymerase II subunit RPB1 [K03006; EC 2.7.7.6]
* POLR2J (104998930): DNA-directed RNA polymerase II subunit RPB11-a isoform X1 [K03008]
* POLR2K (105005498): DNA-directed RNA polymerases I, II, and III subunit RPABC4 [K03009]
* POLR2B (105002816): DNA-directed RNA polymerase II subunit RPB2 [K03010; EC 2.7.7.6]
* POLR2C (105004298): DNA-directed RNA polymerase II subunit RPB3 [K03011]
* POLR2D (104987159): DNA-directed RNA polymerase II subunit RPB4 [K03012]
* POLR2E (104991899): DNA-directed RNA polymerases I, II, and III subunit RPABC1 [K03013]
* POLR2F (104992275): DNA-directed RNA polymerases I, II, and III subunit RPABC2 [K03014]
* 105000912: DNA-directed RNA polymerases I, II, and III subunit RPABC2 [K03014]
* POLR2G (104998677): DNA-directed RNA polymerase II subunit RPB7 isoform X1 [K03015]
* POLR2H (105000029): DNA-directed RNA polymerases I, II, and III subunit RPABC3 [K03016]
* POLR2I (104995269): DNA-directed RNA polymerase II subunit RPB9 [K03017]
* PSMD2 (105000026): 26S proteasome non-ATPase regulatory subunit 2 [K03028]
* PSMD4 (105001311): 26S proteasome non-ATPase regulatory subunit 4 [K03029]
* PSMD14 (105002391): 26S proteasome non-ATPase regulatory subunit 14 isoform X1 [K03030]
* PSMD8 (104995311): LOW QUALITY PROTEIN: 26S proteasome non-ATPase regulatory subunit 8 [K03031]
* PSMD1 (104986501): 26S proteasome non-ATPase regulatory subunit 1 [K03032]
* PSMD3 (104990520): 26S proteasome non-ATPase regulatory subunit 3 [K03033]
* PSMD12 (105000475): 26S proteasome non-ATPase regulatory subunit 12 [K03035]
* PSMD11 (105003989): 26S proteasome non-ATPase regulatory subunit 11 [K03036]
* PSMD6 (104997061): 26S proteasome non-ATPase regulatory subunit 6 [K03037]
* PSMD7 (104996646): 26S proteasome non-ATPase regulatory subunit 7 [K03038]
* PSMD13 (104983501): 26S proteasome non-ATPase regulatory subunit 13 [K03039]
* PSMC2 (104994485): 26S protease regulatory subunit 7 [K03061]
* PSMC1 (104992320): 26S protease regulatory subunit 4 [K03062]
* PSMC4 (104995353): 26S protease regulatory subunit 6B [K03063]
* PSMC6 (104984704): 26S protease regulatory subunit 10B [K03064]
* PSMC3 (104990355): 26S protease regulatory subunit 6A [K03065]
* PSMC5 (105000499): 26S protease regulatory subunit 8 [K03066]
* TBPL1 (104991688): transcription initiation factor TFIID TATA-box-binding protein [K03120]
* TBPL2 (104994262): transcription initiation factor TFIID TATA-box-binding protein [K03120]
* TBP (104994847): transcription initiation factor TFIID TATA-box-binding protein [K03120]
* 105004587: transcription initiation factor TFIID TATA-box-binding protein [K03120]
* TAF4B (104980305): transcription initiation factor TFIID subunit 4 [K03129]
* TAF4 (104990031): transcription initiation factor TFIID subunit 4 [K03129]
* TRAF2 (104982944): TNF receptor-associated factor 2 [K03173; EC 2.3.2.27]
* NDUFS1 (105003689): NADH-ubiquinone oxidoreductase 75 kDa subunit, mitochondrial [K03934; EC 7.1.1.2]
* NDUFS2 (104984069): NADH dehydrogenase [ubiquinone] iron-sulfur protein 2, mitochondrial [K03935; EC 7.1.1.2]
* NDUFS3 (104990360): NADH dehydrogenase [ubiquinone] iron-sulfur protein 3, mitochondrial [K03936; EC 7.1.1.2]
* NDUFS4 (105001053): NADH dehydrogenase [ubiquinone] iron-sulfur protein 4, mitochondrial [K03937]
* NDUFS5 (105004940): NADH dehydrogenase [ubiquinone] iron-sulfur protein 5 [K03938]
* NDUFS6 (105000994): NADH dehydrogenase [ubiquinone] iron-sulfur protein 6, mitochondrial [K03939]
* NDUFS7 (104991945): NADH dehydrogenase [ubiquinone] iron-sulfur protein 7, mitochondrial [K03940; EC 7.1.1.2]
* NDUFS8 (104986948): NADH dehydrogenase [ubiquinone] iron-sulfur protein 8, mitochondrial [K03941; EC 7.1.1.2]
* NDUFV1 (104986953): NADH dehydrogenase [ubiquinone] flavoprotein 1, mitochondrial [K03942; EC 7.1.1.2]
* 104992940: NADH dehydrogenase [ubiquinone] flavoprotein 2, mitochondrial [K03943; EC 7.1.1.2]
* NDUFV2 (105002486): NADH dehydrogenase [ubiquinone] flavoprotein 2, mitochondrial [K03943; EC 7.1.1.2]
* NDUFV3 (104984944): NADH dehydrogenase [ubiquinone] flavoprotein 3, mitochondrial isoform X1 [K03944]
* NDUFA1 (104994319): NADH dehydrogenase [ubiquinone] 1 alpha subcomplex subunit 1 [K03945]
* 105005064: NADH dehydrogenase (ubiquinone) 1 alpha subcomplex subunit 1 [K03945]
* NDUFA2 (104996211): NADH dehydrogenase [ubiquinone] 1 alpha subcomplex subunit 2 [K03946]
* NDUFA3 (104985114): NADH dehydrogenase [ubiquinone] 1 alpha subcomplex subunit 3 [K03947]
* COXFA4L2 (104988113): NADH dehydrogenase [ubiquinone] 1 alpha subcomplex subunit 4-like 2 [K03948]
* COXFA4 (104992516): cytochrome c oxidase subunit NDUFA4 [K03948]
* 104998949: NADH dehydrogenase (ubiquinone) 1 alpha subcomplex subunit 4 [K03948]
* NDUFA5 (104982372): NADH dehydrogenase [ubiquinone] 1 alpha subcomplex subunit 5 isoform X1 [K03949]
* NDUFA6 (104991249): NADH dehydrogenase [ubiquinone] 1 alpha subcomplex subunit 6 [K03950]
* NDUFA7 (104979755): NADH dehydrogenase [ubiquinone] 1 alpha subcomplex subunit 7 [K03951]
* NDUFA8 (104997333): NADH dehydrogenase [ubiquinone] 1 alpha subcomplex subunit 8 [K03952]
* NDUFA9 (104992211): NADH dehydrogenase [ubiquinone] 1 alpha subcomplex subunit 9, mitochondrial [K03953]
* NDUFA10 (104991413): NADH dehydrogenase [ubiquinone] 1 alpha subcomplex subunit 10, mitochondrial [K03954]
* NDUFAB1 (104986581): acyl carrier protein, mitochondrial [K03955]
* NDUFA11 (104979718): NADH dehydrogenase [ubiquinone] 1 alpha subcomplex subunit 11 [K03956]
* NDUFB1 (104985816): NADH dehydrogenase [ubiquinone] 1 beta subcomplex subunit 1 [K03957]
* NDUFB2 (104999382): NADH dehydrogenase [ubiquinone] 1 beta subcomplex subunit 2, mitochondrial [K03958]
* NDUFB3 (105003651): NADH dehydrogenase [ubiquinone] 1 beta subcomplex subunit 3 [K03959]
* NDUFB4 (104992487): NADH dehydrogenase [ubiquinone] 1 beta subcomplex subunit 4 [K03960]
* NDUFB5 (104999985): NADH dehydrogenase [ubiquinone] 1 beta subcomplex subunit 5, mitochondrial [K03961]
* NDUFB6 (104988316): NADH dehydrogenase [ubiquinone] 1 beta subcomplex subunit 6 [K03962]
* NDUFB7 (104999881): NADH dehydrogenase [ubiquinone] 1 beta subcomplex subunit 7 [K03963]
* NDUFB8 (105002710): NADH dehydrogenase [ubiquinone] 1 beta subcomplex subunit 8, mitochondrial isoform X1 [K03964]
* NDUFB9 (104987825): NADH dehydrogenase [ubiquinone] 1 beta subcomplex subunit 9 isoform X1 [K03965]
* NDUFB10 (104993066): NADH dehydrogenase [ubiquinone] 1 beta subcomplex subunit 10 [K03966]
* NDUFC1 (104981278): NADH dehydrogenase [ubiquinone] 1 subunit C1, mitochondrial [K03967]
* NDUFC2 (104998165): NADH dehydrogenase [ubiquinone] 1 subunit C2 [K03968]
* BDNF (104982427): brain-derived neurotrophic factor [K04355]
* CASP8 (105003655): caspase-8 [K04398; EC 3.4.22.61]
* CASP9 (104995965): caspase-9 isoform X1 [K04399; EC 3.4.22.62]
* MAP3K10 (104995454): mitogen-activated protein kinase kinase kinase 10 [K04418; EC 2.7.11.25]
* MAP3K5 (104991715): mitogen-activated protein kinase kinase kinase 5 [K04426; EC 2.7.11.25]
* MAP2K7 (104979935): dual specificity mitogen-activated protein kinase kinase 7 [K04431; EC 2.7.12.2]
* MAPK9 (104981526): mitogen-activated protein kinase 9 isoform X1 [K04440; EC 2.7.11.24]
* MAPK10 (104992939): mitogen-activated protein kinase 10 isoform X1 [K04440; EC 2.7.11.24]
* MAPK8 (104998999): mitogen-activated protein kinase 8 isoform X1 [K04440; EC 2.7.11.24]
* TP53 (104990761): cellular tumor antigen p53 isoform X1 [K04451]
* EP300 (104981243): histone acetyltransferase p300 [K04498; EC 2.3.1.48]
* 104988985: CREB-binding protein [K04498; EC 2.3.1.48]
* HTT (104994477): huntingtin [K04533]
* HIP1 (104998916): huntingtin interacting protein 1 [K04559]
* STX1A (104998950): syntaxin 1A [K04560]
* SOD2 (104989284): superoxide dismutase [Mn], mitochondrial [K04564; EC 1.15.1.1]
* SOD1 (105004636): superoxide dismutase [Cu-Zn] [K04565; EC 1.15.1.1]
* GRM5 (104993807): metabotropic glutamate receptor 5 [K04604]
* GNAQ (104996774): guanine nucleotide-binding protein G(q) subunit alpha isoform X1 [K04634]
* IFT57 (104987552): intraflagellar transport protein 57 homolog isoform X1 [K04638]
* CLTA (104992988): clathrin light chain A isoform X1 [K04644]
* CLTB (104993415): clathrin light chain B [K04645]
* CLTC (105004079): clathrin heavy chain 1 isoform X1 [K04646]
* HAP1 (104990460): LOW QUALITY PROTEIN: huntingtin-associated protein 1 [K04647]
* DCTN1 (104980894): dynactin subunit 1 isoform X1 [K04648]
* SP1 (105001581): transcription factor Sp1 [K04684]
* ITPR1 (104991589): inositol 1,4,5-trisphosphate receptor type 1 [K04958]
* KCNJ10 (104993564): potassium inwardly-rectifying channel subfamily J member 10 [K05003]
* GRIA1 (104980611): glutamate receptor 1 isoform X1 [K05197]
* GRIA2 (104985749): glutamate receptor 2 isoform X1 [K05198]
* GRIA3 (104980960): glutamate receptor 3 [K05199]
* GRIA4 (104999592): glutamate receptor 4 isoform X1 [K05200]
* GRIN1 (104985586): LOW QUALITY PROTEIN: glutamate receptor ionotropic, NMDA 1 [K05208]
* GRIN2B (105002184): glutamate receptor ionotropic, NMDA 2B [K05210]
* SLC1A2 (104982470): excitatory amino acid transporter 2 isoform X1 [K05613]
* SLC1A3 (104998550): excitatory amino acid transporter 1 isoform X1 [K05614]
* TGM2 (104980500): protein-glutamine gamma-glutamyltransferase 2 [K05625; EC 2.3.2.13]
* PLCB4 (104984484): 1-phosphatidylinositol 4,5-bisphosphate phosphodiesterase beta-4 isoform X1 [K05858; EC 3.1.4.11]
* PLCB1 (104984486): 1-phosphatidylinositol 4,5-bisphosphate phosphodiesterase beta-1 [K05858; EC 3.1.4.11]
* PLCB3 (104987189): 1-phosphatidylinositol 4,5-bisphosphate phosphodiesterase beta-3 isoform X1 [K05858; EC 3.1.4.11]
* PLCB2 (104994462): 1-phosphatidylinositol 4,5-bisphosphate phosphodiesterase beta-2 [K05858; EC 3.1.4.11]
* VDAC1 (104991863): voltage-dependent anion-selective channel protein 1 [K05862]
* 104983051: ADP\/ATP translocase 3-like [K05863]
* SLC25A4 (104985546): ADP/ATP translocase 1 [K05863]
* SLC25A31 (105003222): ADP/ATP translocase 4 [K05863]
* 105003788: ADP\/ATP translocase 2-like [K05863]
* CREB1 (105003702): cyclic AMP-responsive element-binding protein 1 isoform X1 [K05870]
* HDAC1 (104986379): histone deacetylase 1 [K06067; EC 3.5.1.98]
* HDAC2 (105000631): histone deacetylase 2 [K06067; EC 3.5.1.98]
* ADRM1 (104989993): proteasomal ubiquitin receptor ADRM1 [K06691]
* PSMD9 (104989607): 26S proteasome non-ATPase regulatory subunit 9 [K06693]
* PPARGC1A (104988558): alpha peroxisome proliferator-activated receptor gamma coactivator 1-alpha [K07202]
* MTOR (104995846): serine/threonine-protein kinase mTOR [K07203; EC 2.7.11.1]
* 104984835: tubulin alpha-3 chain-like [K07374]
* 104984854: tubulin alpha-3 chain-like [K07374]
* TUBAL3 (104986157): tubulin alpha chain-like 3 [K07374]
* TUBA8 (104992261): tubulin alpha-8 chain [K07374]
* TUBA3E (104993381): tubulin alpha-3E chain [K07374]
* 104994750: tubulin alpha-1A chain-like [K07374]
* 104998531: tubulin alpha-1C chain [K07374]
* TUBA1B (105001471): tubulin alpha-1B chain [K07374]
* TUBA1A (105001472): tubulin alpha-1A chain [K07374]
* 105003795: tubulin alpha-4A chain [K07374]
* 105003796: tubulin alpha-1D chain [K07374]
* TUBB4A (104979917): tubulin beta-4A chain [K07375]
* 104983318: tubulin beta-2A chain-like [K07375]
* 104983319: tubulin beta-2 chain-like [K07375]
* 104989926: tubulin beta chain-like [K07375]
* TUBB1 (104989979): tubulin beta-1 chain [K07375]
* TUBB3 (104991455): tubulin beta-3 chain isoform X1 [K07375]
* 104994526: tubulin beta-7 chain [K07375]
* TUBB6 (105002478): tubulin beta-6 chain [K07375]
* ULK2 (104990680): serine/threonine-protein kinase ULK2 isoform X1 [K08269; EC 2.7.11.1]
* ATG13 (104990339): autophagy-related protein 13 isoform X1 [K08331]
* PIK3R4 (105000745): phosphoinositide 3-kinase regulatory subunit 4 isoform X1 [K08333; EC 2.7.11.1]
* 104986246: beclin [K08334]
* BECN1 (104990423): beclin-1 [K08334]
* PPARG (105004745): peroxisome proliferator-activated receptor gamma isoform X1 [K08530]
* 104988504: cytochrome c [K08738]
* 104999778: cytochrome c [K08738]
* 105002922: cytochrome c [K08738]
* UCP1 (104981286): mitochondrial brown fat uncoupling protein 1 isoform X1 [K08769]
* ERN1 (105000492): serine/threonine-protein kinase/endoribonuclease IRE1 [K08852; EC 2.7.11.1, 3.1.26.-]
* CREB5 (104999800): cyclic AMP-responsive element-binding protein 5 isoform X1 [K09047]
* CREB3L3 (104979678): cyclic AMP-responsive element-binding protein 3-like protein 3 isoform X1 [K09048]
* CREB3L4 (104987449): cyclic AMP-responsive element-binding protein 3-like protein 4 isoform X1 [K09048]
* CREB3L1 (104990331): cyclic AMP-responsive element-binding protein 3-like protein 1 [K09048]
* CREB3 (104993012): cyclic AMP-responsive element-binding protein 3 isoform X1 [K09048]
* CREB3L2 (104997842): cyclic AMP-responsive element-binding protein 3-like protein 2 [K09048]
* PPIF (104984455): peptidyl-prolyl cis-trans isomerase F, mitochondrial [K09565; EC 5.2.1.8]
* BBC3 (104997797): bcl-2-binding component 3 [K10132]
* KIF5A (104988125): kinesin heavy chain isoform 5A [K10396; EC 5.6.1.3]
* KIF5C (104988606): kinesin heavy chain isoform 5C isoform X1 [K10396; EC 5.6.1.3]
* KIF5B (105003056): kinesin-1 heavy chain isoform X1 [K10396; EC 5.6.1.3]
* KLC2 (104987077): kinesin light chain 2 [K10407]
* KLC1 (104996921): kinesin light chain 1 isoform X1 [K10407]
* KLC3 (104997696): kinesin light chain 3 [K10407]
* KLC4 (105005223): kinesin light chain 4 [K10407]
* DNAH3 (104986727): dynein heavy chain 3, axonemal [K10408]
* DNAH11 (104987931): dynein heavy chain 11, axonemal [K10408]
* DNAH10 (104989666): dynein heavy chain 10, axonemal [K10408]
* DNAH9 (104990711): dynein heavy chain 9, axonemal isoform X1 [K10408]
* DNAH2 (104990896): dynein heavy chain 2, axonemal [K10408]
* DNAH8 (104994971): dynein heavy chain 8, axonemal [K10408]
* DNAH12 (104997095): dynein heavy chain 12, axonemal isoform X1 [K10408]
* DNAH1 (104997140): dynein heavy chain 1, axonemal [K10408]
* DNAH14 (104997955): dynein heavy chain 14, axonemal [K10408]
* DNAH17 (105000568): dynein heavy chain 17, axonemal [K10408]
* DNAH5 (105002261): dynein heavy chain 5, axonemal [K10408]
* DNAH7 (105003604): dynein heavy chain 7, axonemal [K10408]
* DNAH6 (105004547): dynein heavy chain 6, axonemal [K10408]
* DNAI1 (104988692): dynein intermediate chain 1, axonemal [K10409]
* DNALI1 (105004957): axonemal dynein light intermediate polypeptide 1 [K10410]
* DNAL1 (105000094): dynein light chain 1, axonemal [K10411]
* DNAL4 (104992293): dynein light chain 4, axonemal [K10412]
* DCTN2 (104988124): dynactin subunit 2 isoform X1 [K10424]
* 105002308: dynactin subunit 2 [K10424]
* DCTN3 (104988687): dynactin subunit 3 isoform X1 [K10425]
* DCTN4 (104996325): dynactin subunit 4 [K10426]
* DCTN5 (104986583): dynactin subunit 5 [K10427]
* DCTN6 (104987759): dynactin subunit 6 [K10428]
* DNAI2 (105000311): dynein intermediate chain 2, axonemal [K11143]
* NDUFA12 (105001631): NADH dehydrogenase [ubiquinone] 1 alpha subcomplex subunit 12 [K11352]
* NDUFA13 (104993848): NADH dehydrogenase [ubiquinone] 1 alpha subcomplex subunit 13 [K11353]
* SIN3A (104990973): paired amphipathic helix protein Sin3a [K11644]
* AP2A1 (104995733): AP-2 complex subunit alpha-1 [K11824]
* AP2A2 (105005559): AP-2 complex subunit alpha-2 [K11824]
* AP2B1 (105004013): AP-2 complex subunit beta-1 [K11825]
* AP2M1 (105000020): AP-2 complex subunit mu-1 [K11826]
* AP2S1 (104997730): AP-2 complex subunit sigma-1 [K11827]
* DLG4 (104993932): discs large protein 4 [K11828]
* RCOR1 (104996936): REST corepressor 1 [K11829]
* TFAM (104999038): transcription factor A, mitochondrial [K11830]
* NRF1 (104982332): nuclear respiratory factor 1 [K11831]
* VDAC2 (104997530): voltage-dependent anion-selective channel protein 2 isoform X1 [K15040]
* VDAC3 (104993226): voltage-dependent anion-selective channel protein 3 isoform X1 [K15041]
* ACTR1B (104980818): beta-centractin isoform X1 [K16575]
* ACTR1A (105002674): alpha-centractin [K16575]
* ACTR10 (104994257): actin-related protein 10 [K16576]
* RB1CC1 (104987864): RB1-inducible coiled-coil protein 1 isoform X1 [K17589]
* ATG14 (104994208): beclin 1-associated autophagy-related key regulator [K17889]
* ATG2A (104987201): autophagy-related protein 2 homolog A [K17906]
* ATG2B (104996976): autophagy-related protein 2 homolog B [K17906]
* WIPI2 (104992811): WD repeat domain phosphoinositide-interacting protein 2 [K17908]
* WIPI1 (105000527): WD repeat domain phosphoinositide-interacting protein 1 [K17908]
* AMBRA1 (104990387): activating molecule in BECN1-regulated autophagy protein 1 [K17985]
* ATG101 (105001537): autophagy-related protein 101 [K19730]
* NRBF2 (105001232): nuclear receptor-binding factor 2 isoform X1 [K21246]
* ULK1 (104997628): LOW QUALITY PROTEIN: serine/threonine-protein kinase ULK1 [K21357; EC 2.7.11.1]
